Glycogen degradation in Edwardsiella tarda FL6-60

Class: Glycan degradation. Proteins placed by automatic annotation (unreviewed entries).

Other members. Genes: glgX (ETAF_2996, A0A0H3DV33)
